Pathway: Lysine biosynthesis - Bacteroides zoogleoformans
KEGG pathway bzg00300
Organism: Bacteroides zoogleoformans (Prokaryotes > Bacteria > Bacteroidota > Bacteroides)
Derived from the reference map by orthology, which does not show that the pathway is active here.
Class: Metabolism > Amino acid metabolism

Lysine biosynthesis, DAP dehydrogenase pathway, aspartate => lysine (module M00526, complete in this genome)
(1) L-Aspartate => 4-Phospho-L-aspartate. ATP + L-Aspartate <=> ADP + 4-Phospho-L-aspartate (R00480, EC 2.7.2.4). Catalysed by aspartate kinase: C4H11_13260; bifunctional aspartokinase / homoserine dehydrogenase 1: C4H11_07150.
(2) 4-Phospho-L-aspartate => L-Aspartate 4-semialdehyde. L-Aspartate 4-semialdehyde + Orthophosphate + NADP+ <=> 4-Phospho-L-aspartate + NADPH + H+ (R02291, EC 1.2.1.11). Catalysed by aspartate-semialdehyde dehydrogenase: C4H11_07355.
(3) L-Aspartate 4-semialdehyde => (2S,4S)-4-Hydroxy-2,3,4,5-tetrahydrodipicolinate. L-Aspartate 4-semialdehyde + Pyruvate <=> (2S,4S)-4-Hydroxy-2,3,4,5-tetrahydrodipicolinate + H2O (R10147, EC 4.3.3.7). Catalysed by 4-hydroxy-tetrahydrodipicolinate synthase: C4H11_01880.
(4) (2S,4S)-4-Hydroxy-2,3,4,5-tetrahydrodipicolinate => 2,3,4,5-Tetrahydrodipicolinate. 2,3,4,5-Tetrahydrodipicolinate + NAD+ + H2O <=> (2S,4S)-4-Hydroxy-2,3,4,5-tetrahydrodipicolinate + NADH + H+ (R04198, EC 1.17.1.8). Catalysed by 4-hydroxy-tetrahydrodipicolinate reductase: dapB (C4H11_08960). Alternatively: 2,3,4,5-Tetrahydrodipicolinate + NADP+ + H2O <=> (2S,4S)-4-Hydroxy-2,3,4,5-tetrahydrodipicolinate + NADPH + H+ (R04199, EC 1.17.1.8). Catalysed by 4-hydroxy-tetrahydrodipicolinate reductase: dapB.
(5) 2,3,4,5-Tetrahydrodipicolinate => L-2-Amino-6-oxoheptanedioate. L-2-Amino-6-oxoheptanedioate <=> 2,3,4,5-Tetrahydrodipicolinate + H2O (R04336). Non-enzymatic.
(6) L-2-Amino-6-oxoheptanedioate <=> meso-2,6-Diaminoheptanedioate. meso-2,6-Diaminoheptanedioate + NADP+ + H2O <=> L-2-Amino-6-oxoheptanedioate + Ammonia + NADPH + H+ (R02755, EC 1.4.1.16). Catalysed by diaminopimelate dehydrogenase: C4H11_00340.
(7) meso-2,6-Diaminoheptanedioate => L-Lysine. meso-2,6-Diaminoheptanedioate <=> L-Lysine + CO2 (R00451, EC 4.1.1.20). Catalysed by diaminopimelate decarboxylase: lysA (C4H11_13265).

Further reactions
N-Succinyl-2-L-amino-6-oxoheptanedioate <=> N-Succinyl-LL-2,6-diaminoheptanedioate. N-Succinyl-LL-2,6-diaminoheptanedioate + 2-Oxoglutarate <=> N-Succinyl-2-L-amino-6-oxoheptanedioate + L-Glutamate (R04475, EC 2.6.1.17). Catalysed by acetylornithine/N-succinyldiaminopimelate aminotransferase: C4H11_09035.
2,3,4,5-Tetrahydrodipicolinate <=> LL-2,6-Diaminoheptanedioate. LL-2,6-Diaminoheptanedioate + 2-Oxoglutarate <=> 2,3,4,5-Tetrahydrodipicolinate + L-Glutamate + H2O (R07613, EC 2.6.1.83). Catalysed by LL-diaminopimelate aminotransferase: C4H11_13175.
meso-2,6-Diaminoheptanedioate => UDP-N-acetylmuramoyl-L-alanyl-gamma-D-glutamyl-meso-2,6-diaminopimelate. ATP + UDP-N-acetylmuramoyl-L-alanyl-D-glutamate + meso-2,6-Diaminoheptanedioate <=> ADP + Orthophosphate + UDP-N-acetylmuramoyl-L-alanyl-gamma-D-glutamyl-meso-2,6-diaminopimelate (R02788, EC 6.3.2.13). Catalysed by UDP-N-acetylmuramoyl-L-alanyl-D-glutamate--2,6-diaminopimelate ligase: C4H11_07220.
UDP-N-acetylmuramoyl-L-alanyl-gamma-D-glutamyl-meso-2,6-diaminopimelate => UDP-N-acetylmuramoyl-L-alanyl-D-glutamyl-6-carboxy-L-lysyl-D-alanyl-D-alanine. ATP + UDP-N-acetylmuramoyl-L-alanyl-gamma-D-glutamyl-meso-2,6-diaminopimelate + D-Alanyl-D-alanine <=> ADP + Orthophosphate + UDP-N-acetylmuramoyl-L-alanyl-D-glutamyl-6-carboxy-L-lysyl-D-alanyl-D-alanine (R04617, EC 6.3.2.10). Catalysed by Alr-MurF fusion protein: C4H11_13035; UDP-N-acetylmuramoyl-tripeptide--D-alanyl-D-alanine ligase: C4H11_07325.
L-Homoserine <=> L-Aspartate 4-semialdehyde. L-Homoserine + NAD+ <=> L-Aspartate 4-semialdehyde + NADH + H+ (R01773, EC 1.1.1.3). Catalysed by bifunctional aspartokinase / homoserine dehydrogenase 1: C4H11_07150.
L-Homoserine <=> L-Aspartate 4-semialdehyde. L-Homoserine + NADP+ <=> L-Aspartate 4-semialdehyde + NADPH + H+ (R01775, EC 1.1.1.3). Catalysed by bifunctional aspartokinase / homoserine dehydrogenase 1: C4H11_07150.

Modules complete in this genome
Lysine biosynthesis, DAP dehydrogenase pathway, aspartate => lysine (M00526)
